Organism: Cohnella abietis. Proteins placed by automatic annotation (unreviewed entries).

Sub-pathway: (4-hydroxyphenyl)pyruvate from prephenate (NAD(+) route)
Step 1 of 1: prephenate dehydrogenase (EC 1.3.1.12). Genes: KCTCHS21_26120 (A0A3T1D525)
  prephenate + NAD(+) = 3-(4-hydroxyphenyl)pyruvate + CO2 + NADH [RHEA:13869]

Pathway: L-tyrosine biosynthesis (amino-acid biosynthesis) in Cohnella abietis.
